Path2Models BMID000000141383: Riboflavin metabolism
Organism: Chlamydophila abortus (strain S26/3)
10 reactions and 10 genes.
The model assigns no subsystems; reactions are grouped by the KEGG pathway of their KEGG reaction, so a group may be only a fragment of its pathway. Arrows are two-way because the pipeline did not curate directions.

1. ATP:FMN adenylyltransferase, EC 2.7.7.2
   H(+) + ATP + flavin mononucleotide <-> diphosphate(3-) + FAD  (intracellular)
   Genes: CAB448 or MetaCyc_GJB0_461_MONOMER

2. GTP 7,8-8,9-dihydrolase (diphosphate-forming), EC 3.5.4.25
   3 H2O + GTP <-> 2 H(+) + diphosphate(3-) + formate + 2,5-diamino-4-hydroxy-6-(5-phosphonatoribosylamino)pyrimidine(3-)  (intracellular)
   Genes: CAB863 or MetaCyc_GJB0_885_MONOMER

3. 2,5-Diamino-6-hydroxy-4-(5-phosphoribosylamino)-pyrimidine 2-aminohydrolase, EC 3.5.4.26
   H(+) + H2O + 2,5-diamino-4-hydroxy-6-(5-phosphonatoribosylamino)pyrimidine(3-) <-> NH4(+) + 5-amino-6-(5-phospho-D-ribosylamino)uracil  (intracellular)
   Genes: CAB864 or MetaCyc_GJB0_886_MONOMER

4. 5-amino-6-(5-phosphoribitylamino)uracil:NADP+ 1'-oxidoreductase, EC 1.1.1.193
   H(+) + 5-amino-6-(5-phospho-D-ribosylamino)uracil + NADPH <-> 5-amino-6-(5-phospho-D-ribitylamino)uracil + NADP(+)  (intracellular)
   Genes: CAB864 or MetaCyc_GJB0_886_MONOMER

5. R07280, EC 3.1.3.-
   5-amino-6-(D-ribitylamino)uracil + phosphate <-> 5-amino-6-(5-phospho-D-ribitylamino)uracil + H2O  (intracellular)

6. D-ribulose 5-phosphate formate-lyase (L-3,4-dihydroxybutan-2-one 4-phosphate-forming), EC 4.1.99.12
   H(+) + 1-deoxy-L-glycero-tetrulose 4-phosphate + formate <-> D-ribulose 5-phosphate(2-)  (intracellular)
   Genes: CAB863 or MetaCyc_GJB0_885_MONOMER

7. ATP:riboflavin 5'-phosphotransferase, EC 2.7.1.26
   H(+) + flavin mononucleotide + ADP <-> riboflavin + ATP  (intracellular)
   Genes: CAB448 or MetaCyc_GJB0_461_MONOMER

8. 6,7-Dimethyl-8-(1-D-ribityl)lumazine:6,7-dimethyl-8-(1-D-ribityl)lumazine 2,3-butanediyltransferase, EC 2.5.1.9
   H(+) + riboflavin + 5-amino-6-(D-ribitylamino)uracil <-> H(+) + 2 6,7-dimethyl-8-(1-D-ribityl)lumazine  (intracellular)
   Genes: CAB208 or MetaCyc_GJB0_223_MONOMER or MetaCyc_GJB0_884_MONOMER

9. 5-amino-6-(D-ribitylamino)uracil butanedionetransferase, EC 2.5.1.78, 2.5.1.9
   H(+) + 6,7-dimethyl-8-(1-D-ribityl)lumazine + 2 H2O + phosphate <-> H(+) + 1-deoxy-L-glycero-tetrulose 4-phosphate + 5-amino-6-(D-ribitylamino)uracil  (intracellular)
   Genes: CAB862 or MetaCyc_GJB0_884_MONOMER

10. CTP:riboflavin 5'-phosphotransferase, EC 2.7.1.161
   H(+) + CDP + flavin mononucleotide <-> riboflavin + CTP(3-)  (intracellular)
   Genes: CAB448

Genes: CAB863, MetaCyc_GJB0_885_MONOMER, CAB448, MetaCyc_GJB0_461_MONOMER, CAB864, MetaCyc_GJB0_886_MONOMER, CAB862, MetaCyc_GJB0_884_MONOMER, CAB208, MetaCyc_GJB0_223_MONOMER